Clusters of the STRING functional association network
Organism: Laodelphax striatellus

Nuclear cap binding complex, and U1 snRNP: A0A482WFU2 (KH domain-containing protein); A0A482WJI3 (RRM domain-containing protein); A0A482WNY9 (Uncharacterized protein); A0A482WVY0 (Nuclear cap-binding protein subunit 2); A0A482X863 (MIF4G_like domain-containing protein); A0A482X866 (MIF4G_like_2 domain-containing protein); A0A482XFG3 (Uncharacterized protein); A0A482XG99 (Uncharacterized protein); A0A482XN14 (Uncharacterized protein); A0A482XN46 (Uncharacterized protein)
Mixed, incl. PWI domain, and Luc7-related: A0A482WJI3 (RRM domain-containing protein); A0A482WNY9 (Uncharacterized protein); A0A482XG99 (Uncharacterized protein); A0A482XN14 (Uncharacterized protein); A0A482XN46 (Uncharacterized protein)
pre-mRNA branch point binding, and Luc7-related: A0A482WMP8 (Uncharacterized protein); A0A482WNK7 (Uncharacterized protein); A0A482WTJ0 (CCHC-type domain-containing protein); A0A482WUF4 (SF1-HH domain-containing protein); A0A482XMJ4 (Uncharacterized protein)
TatSF1-like, and PTW/PP1 phosphatase complex: A0A482X7I1 (Reverse transcriptase domain-containing protein); A0A482XC78 (TFIIS N-terminal domain-containing protein); A0A482XLF9 (Uncharacterized protein); A0A482XMC0 (RRM domain-containing protein); A0A482XRE9 (Mab-21 domain-containing protein)
Myoglobin-like, M family globin domain, and Peptidase S1A, chymotrypsin family: A0A482WMX3 (GLOBIN domain-containing protein); A0A482WXX0 (Peptidase S1 domain-containing protein); A0A482XFX0 (Peptidase S1 domain-containing protein); A0A482XH37 (Peptidase S1 domain-containing protein); A0A482XQF3 (Peptidase S1 domain-containing protein); A0A482XS76 (Peptidase S1 domain-containing protein)
Mixed, incl. Cyclophilin-like domain superfamily, and PRKR-interacting protein 1: A0A482WHL0 (Uncharacterized protein); A0A482WJX9 (Uncharacterized protein); A0A482WK08 (Uncharacterized protein); A0A482WL79 (Sde2_N_Ubi domain-containing protein); A0A482WLB1 (Uncharacterized protein); A0A482WRH4 (Peptidyl-prolyl cis-trans isomerase); A0A482WTD9 (Nkap_C domain-containing protein); A0A482WZF0 (Sde2_N_Ubi domain-containing protein); A0A482X178 (Peptidyl-prolyl cis-trans isomerase); A0A482X2J1 (Uncharacterized protein); A0A482X3E6 (WD_REPEATS_REGION domain-containing protein); A0A482XBK2 (Uncharacterized protein); A0A482XBN8 (PPIase cyclophilin-type domain-containing protein); A0A482XC04 (Uncharacterized protein); A0A482XGN0 (Uncharacterized protein); A0A482XLU6 (Uncharacterized protein); A0A482XQA9 (Uncharacterized protein); A0A482XR28 (Uncharacterized protein); A0A482XTS0 (Uncharacterized protein); A0A482XVA1 (Uncharacterized protein)
Cyclophilin-like domain superfamily, and 3-5 DNA/RNA helicase activity: A0A482WJX9 (Uncharacterized protein); A0A482WLB1 (Uncharacterized protein); A0A482WRH4 (Peptidyl-prolyl cis-trans isomerase); A0A482X178 (Peptidyl-prolyl cis-trans isomerase); A0A482X2J1 (Uncharacterized protein); A0A482X3E6 (WD_REPEATS_REGION domain-containing protein); A0A482XBN8 (PPIase cyclophilin-type domain-containing protein); A0A482XC04 (Uncharacterized protein); A0A482XGN0 (Uncharacterized protein); A0A482XQA9 (Uncharacterized protein)
Cyclophilin-type peptidyl-prolyl cis-trans isomerase, cyclophilin A-like, and Regulation of phosphorylation of RNA polymerase II C-terminal domain: A0A482WJX9 (Uncharacterized protein); A0A482WRH4 (Peptidyl-prolyl cis-trans isomerase); A0A482X2J1 (Uncharacterized protein); A0A482X3E6 (WD_REPEATS_REGION domain-containing protein); A0A482XGN0 (Uncharacterized protein)
Mixed, incl. PRKR-interacting protein 1, and Sde2, N-terminal ubiquitin domain: A0A482WK08 (Uncharacterized protein); A0A482WL79 (Sde2_N_Ubi domain-containing protein); A0A482WTD9 (Nkap_C domain-containing protein); A0A482XBK2 (Uncharacterized protein); A0A482XR28 (Uncharacterized protein); A0A482XVA1 (Uncharacterized protein)
SWAP/Surp, and Alternative mRNA splicing, via spliceosome: A0A482WRA6 (SURP motif domain-containing protein); A0A482X4I2 (Uncharacterized protein); A0A482XDS6 (Uncharacterized protein); A0A482XPZ8 (Uncharacterized protein); A0A482XRC5 (Uncharacterized protein)
Ubiquitin carboxyl-terminal hydrolase, and mRNA cis splicing, via spliceosome: A0A482WJH8 (SNRNP27 domain-containing protein); A0A482WX37 (Uncharacterized protein); A0A482WZ93 (Protein kinase domain-containing protein); A0A482XDC8 (Uncharacterized protein); A0A482XDX9 (USP domain-containing protein); A0A482XRC3 (Protein kinase domain-containing protein)
Mixed, incl. Spp2/MOS2, G-patch domain, and 3-hydroxyacyl-[acyl-carrier-protein] dehydratase activity: A0A482WFH6 (Uncharacterized protein); A0A482WT35 (Uncharacterized protein); A0A482WTQ7 (Uncharacterized protein); A0A482XHR9 (Uncharacterized protein); A0A482XL38 (G-patch domain-containing protein)
RNA recognition motif, and U2AF complex: A0A482WEJ3 (Uncharacterized protein); A0A482WEX9 (RRM domain-containing protein); A0A482WFA3 (CSD_1 domain-containing protein); A0A482WFF3 (RRM domain-containing protein); A0A482WFR4 (Uncharacterized protein); A0A482WJG1 (RRM domain-containing protein); A0A482WJX4 (RRM domain-containing protein); A0A482WK48 (RRM domain-containing protein); A0A482WKU4 (Uncharacterized protein); A0A482WL02 (RRM domain-containing protein); A0A482WL83 (RRM domain-containing protein); A0A482WMB4 (Uncharacterized protein); A0A482WMF6 (Uncharacterized protein); A0A482WNA4 (Uncharacterized protein); A0A482WQR5 (Uncharacterized protein); A0A482WS04 (Importin N-terminal domain-containing protein); A0A482WSC1 (Uncharacterized protein); A0A482WSE8 (Zinc finger Ran-binding domain-containing protein 2); A0A482WSG4 (Uncharacterized protein); A0A482WT08 (Uncharacterized protein); A0A482WUN5 (Uncharacterized protein); A0A482WVL5 (Uncharacterized protein); A0A482WVW0 (Uncharacterized protein); A0A482WWH9 (Uncharacterized protein); A0A482WWU9 (Uncharacterized protein); A0A482WXC9 (Uncharacterized protein); A0A482WXP9 (Protein kinase domain-containing protein); A0A482WZ04 (RRM domain-containing protein); A0A482WZB0 (Uncharacterized protein); A0A482WZH1 (Uncharacterized protein); A0A482WZK8 (Uncharacterized protein); A0A482X0L8 (Uncharacterized protein); A0A482X2P3 (RRM domain-containing protein); A0A482X329 (RRM domain-containing protein); A0A482X381 (Uncharacterized protein); A0A482X3E7 (Uncharacterized protein); A0A482X4A0 (RRM domain-containing protein); A0A482X4H6 (Uncharacterized protein); A0A482X4P7 (RRM domain-containing protein); A0A482X5F0 (RRM domain-containing protein); A0A482X6X5 (Uncharacterized protein); A0A482X7Q8 (Uncharacterized protein); A0A482X8H7 (Uncharacterized protein); A0A482X8I4 (Uncharacterized protein); A0A482XA18 (Uncharacterized protein); A0A482XAS1 (HSac2 domain-containing protein); A0A482XBN3 (Uncharacterized protein); A0A482XC92 (Uncharacterized protein); A0A482XD04 (Uncharacterized protein); A0A482XEM8 (Uncharacterized protein); A0A482XFG7 (RRM domain-containing protein); A0A482XGI9 (BTB domain-containing protein); A0A482XKY5 (Uncharacterized protein); A0A482XLN8 (RRM domain-containing protein); A0A482XMT0 (Uncharacterized protein); A0A482XNL6 (Uncharacterized protein); A0A482XPX4 (Uncharacterized protein); A0A482XRF7 (Protein kinase domain-containing protein); A0A482XRH1 (Chitin-binding type-2 domain-containing protein); A0A482XT69 (U2 snRNP auxiliary factor large subunit)
RNA recognition motif, and U2AF complex: A0A482WEJ3 (Uncharacterized protein); A0A482WEX9 (RRM domain-containing protein); A0A482WFA3 (CSD_1 domain-containing protein); A0A482WFF3 (RRM domain-containing protein); A0A482WFR4 (Uncharacterized protein); A0A482WJG1 (RRM domain-containing protein); A0A482WJX4 (RRM domain-containing protein); A0A482WK48 (RRM domain-containing protein); A0A482WKU4 (Uncharacterized protein); A0A482WL02 (RRM domain-containing protein); A0A482WL83 (RRM domain-containing protein); A0A482WMB4 (Uncharacterized protein); A0A482WNA4 (Uncharacterized protein); A0A482WQR5 (Uncharacterized protein); A0A482WS04 (Importin N-terminal domain-containing protein); A0A482WSC1 (Uncharacterized protein); A0A482WSG4 (Uncharacterized protein); A0A482WUN5 (Uncharacterized protein); A0A482WVL5 (Uncharacterized protein); A0A482WVW0 (Uncharacterized protein); A0A482WWH9 (Uncharacterized protein); A0A482WWU9 (Uncharacterized protein); A0A482WXC9 (Uncharacterized protein); A0A482WXP9 (Protein kinase domain-containing protein); A0A482WZ04 (RRM domain-containing protein); A0A482WZB0 (Uncharacterized protein); A0A482WZH1 (Uncharacterized protein); A0A482X0L8 (Uncharacterized protein); A0A482X2P3 (RRM domain-containing protein); A0A482X329 (RRM domain-containing protein); A0A482X381 (Uncharacterized protein); A0A482X4A0 (RRM domain-containing protein); A0A482X4H6 (Uncharacterized protein); A0A482X5F0 (RRM domain-containing protein); A0A482X6X5 (Uncharacterized protein); A0A482X7Q8 (Uncharacterized protein); A0A482X8H7 (Uncharacterized protein); A0A482XA18 (Uncharacterized protein); A0A482XAS1 (HSac2 domain-containing protein); A0A482XBN3 (Uncharacterized protein); A0A482XC92 (Uncharacterized protein); A0A482XEM8 (Uncharacterized protein); A0A482XFG7 (RRM domain-containing protein); A0A482XGI9 (BTB domain-containing protein); A0A482XKY5 (Uncharacterized protein); A0A482XLN8 (RRM domain-containing protein); A0A482XMT0 (Uncharacterized protein); A0A482XNL6 (Uncharacterized protein); A0A482XPX4 (Uncharacterized protein); A0A482XRF7 (Protein kinase domain-containing protein); A0A482XRH1 (Chitin-binding type-2 domain-containing protein); A0A482XT69 (U2 snRNP auxiliary factor large subunit)
Mixed, incl. Nuclear speck, and Positive regulation of mRNA splicing, via spliceosome: A0A482WEJ3 (Uncharacterized protein); A0A482WEX9 (RRM domain-containing protein); A0A482WFA3 (CSD_1 domain-containing protein); A0A482WFF3 (RRM domain-containing protein); A0A482WFR4 (Uncharacterized protein); A0A482WJX4 (RRM domain-containing protein); A0A482WK48 (RRM domain-containing protein); A0A482WKU4 (Uncharacterized protein); A0A482WL02 (RRM domain-containing protein); A0A482WL83 (RRM domain-containing protein); A0A482WMB4 (Uncharacterized protein); A0A482WNA4 (Uncharacterized protein); A0A482WQR5 (Uncharacterized protein); A0A482WSC1 (Uncharacterized protein); A0A482WSG4 (Uncharacterized protein); A0A482WVL5 (Uncharacterized protein); A0A482WVW0 (Uncharacterized protein); A0A482WWH9 (Uncharacterized protein); A0A482WWU9 (Uncharacterized protein); A0A482WXC9 (Uncharacterized protein); A0A482WXP9 (Protein kinase domain-containing protein); A0A482WZ04 (RRM domain-containing protein); A0A482WZB0 (Uncharacterized protein); A0A482WZH1 (Uncharacterized protein); A0A482X0L8 (Uncharacterized protein); A0A482X2P3 (RRM domain-containing protein); A0A482X329 (RRM domain-containing protein); A0A482X381 (Uncharacterized protein); A0A482X4A0 (RRM domain-containing protein); A0A482X5F0 (RRM domain-containing protein); A0A482X6X5 (Uncharacterized protein); A0A482X7Q8 (Uncharacterized protein); A0A482X8H7 (Uncharacterized protein); A0A482XA18 (Uncharacterized protein); A0A482XC92 (Uncharacterized protein); A0A482XEM8 (Uncharacterized protein); A0A482XFG7 (RRM domain-containing protein); A0A482XGI9 (BTB domain-containing protein); A0A482XKY5 (Uncharacterized protein); A0A482XLN8 (RRM domain-containing protein); A0A482XMT0 (Uncharacterized protein); A0A482XPX4 (Uncharacterized protein); A0A482XRF7 (Protein kinase domain-containing protein); A0A482XRH1 (Chitin-binding type-2 domain-containing protein); A0A482XT69 (U2 snRNP auxiliary factor large subunit)
Mixed, incl. Regulation of transcriptional start site selection at RNA polymerase II promoter, and U2AF complex: A0A482WEX9 (RRM domain-containing protein); A0A482WFF3 (RRM domain-containing protein); A0A482WJX4 (RRM domain-containing protein); A0A482WK48 (RRM domain-containing protein); A0A482WKU4 (Uncharacterized protein); A0A482WL02 (RRM domain-containing protein); A0A482WL83 (RRM domain-containing protein); A0A482WQR5 (Uncharacterized protein); A0A482WVL5 (Uncharacterized protein); A0A482WVW0 (Uncharacterized protein); A0A482WWH9 (Uncharacterized protein); A0A482WXP9 (Protein kinase domain-containing protein); A0A482WZ04 (RRM domain-containing protein); A0A482WZB0 (Uncharacterized protein); A0A482X0L8 (Uncharacterized protein); A0A482X2P3 (RRM domain-containing protein); A0A482X329 (RRM domain-containing protein); A0A482X8H7 (Uncharacterized protein); A0A482XA18 (Uncharacterized protein); A0A482XC92 (Uncharacterized protein); A0A482XEM8 (Uncharacterized protein); A0A482XRF7 (Protein kinase domain-containing protein); A0A482XRH1 (Chitin-binding type-2 domain-containing protein); A0A482XT69 (U2 snRNP auxiliary factor large subunit)
Mixed, incl. Regulation of transcriptional start site selection at RNA polymerase II promoter, and U2AF complex: A0A482WEX9 (RRM domain-containing protein); A0A482WFF3 (RRM domain-containing protein); A0A482WJX4 (RRM domain-containing protein); A0A482WK48 (RRM domain-containing protein); A0A482WL02 (RRM domain-containing protein); A0A482WL83 (RRM domain-containing protein); A0A482WQR5 (Uncharacterized protein); A0A482WVL5 (Uncharacterized protein); A0A482WVW0 (Uncharacterized protein); A0A482WXP9 (Protein kinase domain-containing protein); A0A482WZB0 (Uncharacterized protein); A0A482X0L8 (Uncharacterized protein); A0A482X329 (RRM domain-containing protein); A0A482X8H7 (Uncharacterized protein); A0A482XA18 (Uncharacterized protein); A0A482XEM8 (Uncharacterized protein); A0A482XRF7 (Protein kinase domain-containing protein); A0A482XT69 (U2 snRNP auxiliary factor large subunit)
Mixed, incl. Regulation of transcriptional start site selection at RNA polymerase II promoter, and U2AF complex: A0A482WJX4 (RRM domain-containing protein); A0A482WK48 (RRM domain-containing protein); A0A482WL83 (RRM domain-containing protein); A0A482WVL5 (Uncharacterized protein); A0A482WXP9 (Protein kinase domain-containing protein); A0A482WZB0 (Uncharacterized protein); A0A482X0L8 (Uncharacterized protein); A0A482X329 (RRM domain-containing protein); A0A482X8H7 (Uncharacterized protein); A0A482XEM8 (Uncharacterized protein); A0A482XT69 (U2 snRNP auxiliary factor large subunit)
Regulation of transcriptional start site selection at RNA polymerase II promoter, and Negative regulation of mRNA splicing, via spliceosome: A0A482WJX4 (RRM domain-containing protein); A0A482WK48 (RRM domain-containing protein); A0A482WL83 (RRM domain-containing protein); A0A482WZB0 (Uncharacterized protein); A0A482X329 (RRM domain-containing protein); A0A482X8H7 (Uncharacterized protein)
Mostly uncharacterized, incl. RNA recognition motif. (a.k.a. RRM, RBD, or RNP domain), and Positive regulation of mRNA splicing, via spliceosome: A0A482WEJ3 (Uncharacterized protein); A0A482WFA3 (CSD_1 domain-containing protein); A0A482WFR4 (Uncharacterized protein); A0A482WMB4 (Uncharacterized protein); A0A482WNA4 (Uncharacterized protein); A0A482WSC1 (Uncharacterized protein); A0A482WSG4 (Uncharacterized protein); A0A482WWU9 (Uncharacterized protein); A0A482WXC9 (Uncharacterized protein); A0A482WZH1 (Uncharacterized protein); A0A482X381 (Uncharacterized protein); A0A482X4A0 (RRM domain-containing protein); A0A482X5F0 (RRM domain-containing protein); A0A482X6X5 (Uncharacterized protein); A0A482X7Q8 (Uncharacterized protein); A0A482XFG7 (RRM domain-containing protein); A0A482XGI9 (BTB domain-containing protein); A0A482XKY5 (Uncharacterized protein); A0A482XLN8 (RRM domain-containing protein); A0A482XMT0 (Uncharacterized protein); A0A482XPX4 (Uncharacterized protein)
Mixed, incl. RNA recognition motif. (a.k.a. RRM, RBD, or RNP domain), and SUMOylation of RNA binding proteins: A0A482WEJ3 (Uncharacterized protein); A0A482WFA3 (CSD_1 domain-containing protein); A0A482WFR4 (Uncharacterized protein); A0A482WMB4 (Uncharacterized protein); A0A482WNA4 (Uncharacterized protein); A0A482WSC1 (Uncharacterized protein); A0A482WSG4 (Uncharacterized protein); A0A482WZH1 (Uncharacterized protein); A0A482X381 (Uncharacterized protein); A0A482X4A0 (RRM domain-containing protein); A0A482X5F0 (RRM domain-containing protein); A0A482XGI9 (BTB domain-containing protein); A0A482XKY5 (Uncharacterized protein); A0A482XLN8 (RRM domain-containing protein); A0A482XMT0 (Uncharacterized protein); A0A482XPX4 (Uncharacterized protein)
Mixed, incl. RNA recognition motif. (a.k.a. RRM, RBD, or RNP domain), and Cold-shock (CSD) domain: A0A482WEJ3 (Uncharacterized protein); A0A482WFA3 (CSD_1 domain-containing protein); A0A482WFR4 (Uncharacterized protein); A0A482WSC1 (Uncharacterized protein); A0A482WSG4 (Uncharacterized protein); A0A482WZH1 (Uncharacterized protein); A0A482X4A0 (RRM domain-containing protein); A0A482X5F0 (RRM domain-containing protein); A0A482XKY5 (Uncharacterized protein); A0A482XLN8 (RRM domain-containing protein); A0A482XMT0 (Uncharacterized protein)
Mixed, incl. AAA domain, and Positive regulation of mRNA splicing, via spliceosome: A0A482WFR4 (Uncharacterized protein); A0A482WSC1 (Uncharacterized protein); A0A482WZH1 (Uncharacterized protein); A0A482X4A0 (RRM domain-containing protein); A0A482XKY5 (Uncharacterized protein)
Oxygen binding, and Serine protease: A0A482WKZ3 (Peptidase S1 domain-containing protein); A0A482WN04 (GLOBIN domain-containing protein); A0A482WVH1 (Peptidase S1 domain-containing protein); A0A482WX83 (Calpain catalytic domain-containing protein); A0A482WY83 (Peptidase S1 domain-containing protein); A0A482X2D1 (Uncharacterized protein); A0A482XJ14 (GLOBIN domain-containing protein)
Mixed, incl. Symmetric cell division, and E3 ubiquitin-protein ligase RNF123/RSPRY1-like: A0A482WMF6 (Uncharacterized protein); A0A482WZK8 (Uncharacterized protein); A0A482X3E7 (Uncharacterized protein); A0A482X8I4 (Uncharacterized protein); A0A482XD04 (Uncharacterized protein)
Mixed, incl. OCRE domain, and DHX9, first double-stranded RNA binding domain: A0A482WMI7 (DRBM domain-containing protein); A0A482X433 (G-patch domain-containing protein); A0A482X659 (Uncharacterized protein); A0A482X7V0 (FHA domain-containing protein); A0A482XAI0 (G-patch domain-containing protein); A0A482XKN2 (Uncharacterized protein)
DZF domain, and La protein, xRRM domain: A0A482WS89 (DZF domain-containing protein); A0A482WU88 (Uncharacterized protein); A0A482WY41 (Uncharacterized protein); A0A482X436 (TROVE domain-containing protein); A0A482XGB6 (Uncharacterized protein); A0A482XIU1 (DZF domain-containing protein)
Mixed, incl. Nuclear-transcribed mRNA catabolic process, nonsense-mediated decay, and ISG15 antiviral mechanism: A0A482WFC3 (Uncharacterized protein); A0A482WFH5 (Uncharacterized protein); A0A482WHB4 (PI3K/PI4K domain-containing protein); A0A482WI89 (Uncharacterized protein); A0A482WIQ0 (Btz domain-containing protein); A0A482WK42 (Uncharacterized protein); A0A482WKS7 (Uncharacterized protein); A0A482WL36 (Uncharacterized protein); A0A482WLG3 (PINc domain-containing protein); A0A482WM12 (Uncharacterized protein); A0A482WQE5 (Uncharacterized protein); A0A482WR31 (Uncharacterized protein); A0A482WRU8 (PWI domain-containing protein); A0A482WSM6 (Uncharacterized protein); A0A482WTD3 (RRM domain-containing protein); A0A482WW49 (Uncharacterized protein); A0A482WWF7 (EST1_DNA_bind domain-containing protein); A0A482WWQ5 (Uncharacterized protein); A0A482WX76 (CARM1 domain-containing protein); A0A482WYQ4 (HTH La-type RNA-binding domain-containing protein); A0A482WZE3 (Uncharacterized protein); A0A482WZS0 (Uncharacterized protein); A0A482X053 (Uncharacterized protein); A0A482X183 (Uncharacterized protein); A0A482X1C1 (RNA-binding protein 8A); A0A482X2K9 (Uncharacterized protein); A0A482X2Y6 (Uncharacterized protein); PAN3 (PAN2-PAN3 deadenylation complex subunit PAN3); A0A482X5T2 (MIF4G domain-containing protein); A0A482X671 (Helicase ATP-binding domain-containing protein); A0A482X782 (Uncharacterized protein); A0A482X839 (Methyltransf_25 domain-containing protein); A0A482X8N9 (Uncharacterized protein); A0A482X8Z0 (RRM domain-containing protein); A0A482XC03 (Uncharacterized protein); A0A482XC12 (Uncharacterized protein); A0A482XCD7 (Histone deacetylase complex subunit SAP18); A0A482XCV8 (Smg4_UPF3 domain-containing protein); A0A482XEN1 (Uncharacterized protein); A0A482XF49 (Uncharacterized protein); PAN2 (PAN2-PAN3 deadenylation complex catalytic subunit PAN2); A0A482XFF7 (Uncharacterized protein); A0A482XFI5 (Uncharacterized protein); A0A482XHA3 (Uncharacterized protein); A0A482XK22 (RRM domain-containing protein); A0A482XLB8 (RRM domain-containing protein); A0A482XM72 (RRM domain-containing protein); A0A482XM90 (Uncharacterized protein); A0A482XME2 (AAA_12 domain-containing protein); A0A482XNS7 (Uncharacterized protein); A0A482XPY7 (Polyadenylate-binding protein); A0A482XTW8 (Uncharacterized protein); A0A482XTY2 (RRM domain-containing protein); A0A482XV63 (RRM domain-containing protein)
Nuclear-transcribed mRNA catabolic process, nonsense-mediated decay, and Regulation of transposition, DNA-mediated: A0A482WHB4 (PI3K/PI4K domain-containing protein); A0A482WIQ0 (Btz domain-containing protein); A0A482WK42 (Uncharacterized protein); A0A482WKS7 (Uncharacterized protein); A0A482WLG3 (PINc domain-containing protein); A0A482WM12 (Uncharacterized protein); A0A482WQE5 (Uncharacterized protein); A0A482WRU8 (PWI domain-containing protein); A0A482WTD3 (RRM domain-containing protein); A0A482WWF7 (EST1_DNA_bind domain-containing protein); A0A482WWQ5 (Uncharacterized protein); A0A482WZE3 (Uncharacterized protein); A0A482X053 (Uncharacterized protein); A0A482X1C1 (RNA-binding protein 8A); A0A482X2K9 (Uncharacterized protein); A0A482X671 (Helicase ATP-binding domain-containing protein); A0A482X8N9 (Uncharacterized protein); A0A482X8Z0 (RRM domain-containing protein); A0A482XC03 (Uncharacterized protein); A0A482XC12 (Uncharacterized protein); A0A482XCD7 (Histone deacetylase complex subunit SAP18); A0A482XCV8 (Smg4_UPF3 domain-containing protein); A0A482XK22 (RRM domain-containing protein); A0A482XM90 (Uncharacterized protein); A0A482XME2 (AAA_12 domain-containing protein); A0A482XNS7 (Uncharacterized protein)
Mixed, incl. Exon-exon junction complex, and Double-stranded DNA helicase activity: A0A482WIQ0 (Btz domain-containing protein); A0A482WK42 (Uncharacterized protein); A0A482WKS7 (Uncharacterized protein); A0A482WM12 (Uncharacterized protein); A0A482WQE5 (Uncharacterized protein); A0A482WRU8 (PWI domain-containing protein); A0A482WTD3 (RRM domain-containing protein); A0A482X1C1 (RNA-binding protein 8A); A0A482X671 (Helicase ATP-binding domain-containing protein); A0A482X8N9 (Uncharacterized protein); A0A482X8Z0 (RRM domain-containing protein); A0A482XC03 (Uncharacterized protein); A0A482XCD7 (Histone deacetylase complex subunit SAP18); A0A482XCV8 (Smg4_UPF3 domain-containing protein); A0A482XK22 (RRM domain-containing protein); A0A482XM90 (Uncharacterized protein); A0A482XME2 (AAA_12 domain-containing protein)
Regulation of transposition, DNA-mediated, and Repressor: A0A482WIQ0 (Btz domain-containing protein); A0A482WK42 (Uncharacterized protein); A0A482WM12 (Uncharacterized protein); A0A482WTD3 (RRM domain-containing protein); A0A482X1C1 (RNA-binding protein 8A); A0A482X8Z0 (RRM domain-containing protein); A0A482XC03 (Uncharacterized protein); A0A482XCD7 (Histone deacetylase complex subunit SAP18)
Double-stranded DNA helicase activity, and Up-frameshift suppressor 2: A0A482WKS7 (Uncharacterized protein); A0A482WQE5 (Uncharacterized protein); A0A482WRU8 (PWI domain-containing protein); A0A482X8N9 (Uncharacterized protein); A0A482XCV8 (Smg4_UPF3 domain-containing protein); A0A482XM90 (Uncharacterized protein); A0A482XME2 (AAA_12 domain-containing protein)
Serine/threonine-protein kinase SMG1, and Phosphatidylinositol 3- and 4-kinase: A0A482WHB4 (PI3K/PI4K domain-containing protein); A0A482WZE3 (Uncharacterized protein); A0A482X053 (Uncharacterized protein); A0A482X2K9 (Uncharacterized protein); A0A482XC12 (Uncharacterized protein)
Mixed, incl. Eukaryotic translation initiation factor 4F complex, and Translation activator activity: A0A482WFC3 (Uncharacterized protein); A0A482WFH5 (Uncharacterized protein); A0A482WI89 (Uncharacterized protein); A0A482WL36 (Uncharacterized protein); A0A482WR31 (Uncharacterized protein); A0A482WW49 (Uncharacterized protein); A0A482WX76 (CARM1 domain-containing protein); A0A482WYQ4 (HTH La-type RNA-binding domain-containing protein); A0A482WZS0 (Uncharacterized protein); A0A482X183 (Uncharacterized protein); A0A482X2Y6 (Uncharacterized protein); PAN3 (PAN2-PAN3 deadenylation complex subunit PAN3); A0A482X5T2 (MIF4G domain-containing protein); A0A482X782 (Uncharacterized protein); A0A482X839 (Methyltransf_25 domain-containing protein); A0A482XEN1 (Uncharacterized protein); A0A482XF49 (Uncharacterized protein); PAN2 (PAN2-PAN3 deadenylation complex catalytic subunit PAN2); A0A482XFF7 (Uncharacterized protein); A0A482XFI5 (Uncharacterized protein); A0A482XHA3 (Uncharacterized protein); A0A482XLB8 (RRM domain-containing protein); A0A482XM72 (RRM domain-containing protein); A0A482XPY7 (Polyadenylate-binding protein); A0A482XTW8 (Uncharacterized protein); A0A482XTY2 (RRM domain-containing protein); A0A482XV63 (RRM domain-containing protein)
